Clusters of the STRING functional association network
Organism: Escherichia coli UMN026
Each line gives the genes, then the name.

ykgE, ykgF, ykgG, gcl, hyi, glxR, ycdW, ydiJ, yghK, glcB, glcG, glcF, glcE, glcD, gph, tiaE, lldP, lldR, lldD, aceB, aceA, aceK, iclR -> Mixed, incl. Glyoxylate metabolic process, and Lactate metabolic process
gcl, hyi, glxR, ycdW, glcB, glcG, glcF, glcE, glcD, gph, tiaE -> Glycolate metabolic process, and Glyoxylate reductase activity
glcB, glcG, glcF, glcE, glcD -> Glycolate dehydrogenase activity, and Oxidation
gcl, hyi, glxR, ycdW, tiaE -> Glyoxylate reductase activity, and Glyoxylate metabolic process
ykgE, ykgF, ykgG, ydiJ, yghK -> LUD domain, and Lactate transport
caiE, caiD, caiC, caiB, caiA, caiT, fixA, fixB, fixC, fixX, yaaU, fadE, prpE, aes, ydiF, ydiO, ydiQ, ydiR, ydiS, ydiT, ydiD, fadD, CAR13531.1, CAR13740.1, atoS, atoC, atoD, atoA, atoE, atoB, yfcX, yfcY, fadL, ygcN, ygcO, ygcP, ygcQ, ygcR, ygcS, ygcU, ygcW, ygcE, yqeF, yliK, argK, ygfG, ygfH, fadH, tdcD, yhdH, fadA, fadB, actP, yjcH, aidB -> Mixed, incl. Carnitine metabolic process, and Lipid oxidation
fadE, prpE, ydiF, fadD, CAR13531.1, CAR13740.1, atoS, atoC, atoD, atoA, atoE, atoB, yfcX, yfcY, fadL, yqeF, yliK, argK, ygfG, ygfH, fadH, tdcD, yhdH, fadA, fadB, actP, yjcH, aidB -> Mixed, incl. Lipid oxidation, and Short-chain fatty acid metabolic process
fadE, prpE, fadD, CAR13531.1, yfcX, yfcY, fadL, yqeF, yliK, argK, ygfG, ygfH, fadH, tdcD, yhdH, fadA, fadB, aidB -> Lipid oxidation, and Propionate metabolic process
fadE, fadD, yfcX, yfcY, fadL, yqeF, fadH, fadA, fadB, aidB -> Lipid oxidation, and Acyl-CoA dehydrogenase, middle domain
fadE, yfcX, yfcY, fadA, fadB -> Geraniol degradation
prpE, CAR13531.1, yliK, argK, ygfG, ygfH, tdcD, yhdH -> Propionate metabolic process, and Negative regulation of secondary metabolite biosynthetic process
ydiF, atoD, atoA, atoE, atoB -> Coenzyme A transferase, and Thiolase, N-terminal domain
caiE, caiD, caiC, caiB, caiA, caiT, fixA, fixB, fixC, fixX, yaaU, aes, ydiO, ydiQ, ydiR, ydiS, ydiT, ydiD, ygcN, ygcO, ygcP, ygcQ, ygcR, ygcS, ygcU, ygcW, ygcE -> Mixed, incl. Carnitine metabolic process, and Ferredoxin-like, FixX
caiE, caiD, caiC, caiB, caiA, caiT, fixA, fixB, fixC, fixX, yaaU, ydiO, ydiQ, ydiR, ydiS, ydiT, ydiD -> Carnitine metabolic process, and Ferredoxin-like, FixX
fixA, fixB, fixC, fixX, yaaU, ydiO, ydiQ, ydiR, ydiS, ydiT, ydiD -> Mixed, incl. Electron transfer flavoprotein domain, and Protein FixC-like
pcnB, ppiB, rhlE, ycbY, uup, rne, rnb, CAR12844.1, dbpA, hrpA, rnt, rnd, elaC, srmB, nudH, deaD, pnp, ppiA, ppiC, rhlB, bipA, orn, rnr, fklB, cysQ, yjjK -> Mixed, incl. RNA degradation, and Rotamase
ydiO, ydiQ, ydiR, ydiS, ydiT -> Electron transfer flavoprotein domain, and Fatty acid beta-oxidation using acyl-CoA dehydrogenase
fixA, fixB, fixC, fixX, yaaU -> Electron transfer flavoprotein domain, and Protein FixC-like
ppiB, ycbY, uup, hrpA, srmB, deaD, ppiA, ppiC, bipA, fklB, yjjK -> Rotamase, and RNA helicase activity
caiD, caiC, caiB, caiA, caiT -> Carnitine metabolic process
ygcQ, ygcR, ygcS, ygcU, ygcW, ygcE -> Mixed, incl. FAD linked oxidases, C-terminal domain, and Electron transfer flavoprotein, beta subunit
ppiB, hrpA, srmB, deaD, ppiA -> Cyclophilin-type peptidyl-prolyl cis-trans isomerase domain, and RNA helicase activity
gloB, ycbK, ycbL, gloA, sdaA, hchA, dsdA, sdaC, sdaB, yhaM, yhaO, tdcG, tdcF, tdcC, tdcB, tdcA, tdcR, serB -> Mixed, incl. L-serine ammonia-lyase activity, and Methylglyoxal catabolic process to D-lactate via S-lactoyl-glutathione
sdaA, dsdA, sdaC, sdaB, yhaM, yhaO, tdcG, tdcF, tdcC, tdcB, tdcA, tdcR, serB -> Mixed, incl. L-serine ammonia-lyase activity, and Hydroxy amino acid transporter
tdcF, tdcC, tdcB, tdcA, tdcR -> L-threonine catabolic process to propionate, and Serine transport
sdaA, dsdA, sdaC, sdaB, tdcG, serB -> Serine dehydratase beta chain, and Hydroxy amino acid transporter
gloB, ycbK, ycbL, gloA, hchA -> Methylglyoxal catabolic process to D-lactate via S-lactoyl-glutathione, and Protein deglycase activity
yahD, yahE, yahF, yahG, yahI, yahJ, CAR11578.1, yahL, allA, ybbW, allB, ybbY, glxK, ylbA, allC, allD, fdrA, ylbE, ylbF, ybcF, ybiC, ydgI, yqeA, yggM, argI -> Mixed, incl. Allantoin metabolic process, and Carbamate kinase
allA, ybbW, allB, ybbY, glxK, ylbA, allC, allD, fdrA, ylbE, ylbF, yggM -> Mixed, incl. Allantoin metabolic process, and CoA-ligase
allA, ylbA, allC, allD, fdrA, ylbE, ylbF -> Mixed, incl. Allantoin metabolic process, and CoA-ligase
ybbW, allB, ybbY, glxK, yggM -> Mixed, incl. Glycerate kinase, and Purine-cytosine permease
yahD, yahE, yahF, yahG, yahI, yahJ, CAR11578.1, yahL, ybcF, ydgI, yqeA, argI -> Mixed, incl. Carbamate kinase, and CoA-ligase
yahD, yahE, yahF, yahG, yahJ -> Mixed, incl. CoA-ligase, and Ankyrin repeat
yahI, ybcF, ydgI, yqeA, argI -> Carbamate kinase, and Amino acid antiporter
ybbB, dmsA, dmsB, dmsC, yccM, torS, torT, torR, torC, torA, torD, fdnG, fdnH, fdnI, ydeP, ynfE, ynfF, ynfG, ynfH, dmsD, selD, torZ, torY, ccmH, ccmG, ccmF, ccmE, ccmD, ccmC, ccmB, ccmA, napC, napB, napH, napG, napA, napD, napF, CAR13729.1, selB, selA, fdhE, fdoI, fdoH, fdoG, fdhD, nrfA, nrfB, nrfC, nrfD, nrfE, nrfF, nrfG -> Mixed, incl. Anaerobic respiration, and Cytochrome complex assembly
yccM, torS, torT, torR, torC, torA, torD, torZ, torY, ccmH, ccmG, ccmF, ccmE, ccmD, ccmC, ccmB, ccmA, napC, napB, napH, napG, napA, napD, napF, CAR13729.1, nrfA, nrfB, nrfC, nrfD, nrfE, nrfF, nrfG -> Mixed, incl. Cytochrome complex assembly, and Multiheme cytochrome superfamily
ccmH, ccmG, ccmF, ccmE, ccmD, ccmC, ccmB, ccmA, napC, napB, napH, napG, napA, napD, napF, CAR13729.1, nrfA, nrfB, nrfC, nrfD, nrfE, nrfF, nrfG -> Cytochrome complex assembly, and Multiheme cytochrome superfamily
ccmH, ccmG, ccmF, ccmE, ccmD, ccmC, ccmB, ccmA, napC, napB, napH, napG, napA, napD, napF -> Cytochrome complex assembly, and Multiheme cytochrome superfamily
ccmE, ccmD, ccmC, ccmB, ccmA -> Cytochrome c-type biogenesis
napC, napB, napH, napG, napA, napD, napF -> Mixed, incl. Multiheme cytochrome superfamily, and Nitrate assimilation
